MapMan bin: Protein biosynthesis > ribosome biogenesis > large ribosomal subunit (LSU) > LSU proteome > component RPL13a
Species: Spirodela polyrhiza
Database: MapMan bin assignment (PLAZA 5.0)
Identifier: 17.1.2.1.14
Parent bin: Protein biosynthesis > ribosome biogenesis > large ribosomal subunit (LSU) > LSU proteome

Genes assigned to this bin (2):
- Spipo3G0098700
- Spipo24G0013500
